# RNA processing > organelle machinery > RNA modification > C-to-U RNA editing > PPR-type RNA editing factor activities > RNA editing factor (ECD1)

Organism: Erigeron canadensis
Source: MapMan bin assignment (PLAZA 5.0)

Genes assigned to this bin (1):
- ECA238G2694

Identifier: 16.11.3.3.4.55
Parent bin: RNA processing > organelle machinery > RNA modification > C-to-U RNA editing > PPR-type RNA editing factor activities
